Pathway: One carbon pool by folate - Siminovitchia fortis
KEGG pathway sfor00670
Organism: Siminovitchia fortis (Prokaryotes > Bacteria > Bacilli > Siminovitchia)
Genes are placed on KEGG's reference pathway by orthology. The organism may not use every step.
Class: Metabolism > Metabolism of cofactors and vitamins

C1-unit interconversion, prokaryotes (module M00140, complete in this genome):
(1) Tetrahydrofolate <=> 5,10-Methylenetetrahydrofolate. 5,10-Methylenetetrahydrofolate + Glycine + H2O <=> Tetrahydrofolate + L-Serine (R00945, EC 2.1.2.1). Catalysed by glycine hydroxymethyltransferase: glyA (QNH23_02030), glyA (QNH23_17850).
(2) 5,10-Methylenetetrahydrofolate <=> 5,10-Methenyltetrahydrofolate. 5,10-Methylenetetrahydrofolate + NADP+ <=> 5,10-Methenyltetrahydrofolate + NADPH (R01220, EC 1.5.1.5). Catalysed by methylenetetrahydrofolate dehydrogenase (NADP+) / methenyltetrahydrofolate cyclohydrolase: folD (QNH23_05200).
(3) 5,10-Methenyltetrahydrofolate <=> 10-Formyltetrahydrofolate. 5,10-Methenyltetrahydrofolate + H2O <=> 10-Formyltetrahydrofolate + H+ (R01655, EC 3.5.4.9). Catalysed by methylenetetrahydrofolate dehydrogenase (NADP+) / methenyltetrahydrofolate cyclohydrolase: folD.
(4) 10-Formyltetrahydrofolate <=> Tetrahydrofolate. Tetrahydrofolate + Formate + ATP <=> ADP + Orthophosphate + 10-Formyltetrahydrofolate (R00943, EC 6.3.4.3). Catalysed by formate--tetrahydrofolate ligase: QNH23_06060.

Betaine biosynthesis, choline => betaine (module M00555, complete in this genome):
(1) Choline => Betaine aldehyde. Choline + NAD+ <=> Betaine aldehyde + NADH + H+ (R08557, EC 1.1.1.1). Catalysed by choline dehydrogenase: QNH23_12550. Alternatively: Choline + NADP+ <=> Betaine aldehyde + NADPH + H+ (R08558, EC 1.1.1.1). Catalysed by choline dehydrogenase: QNH23_12550.
(2) Betaine aldehyde => Betaine. Betaine aldehyde + NAD+ + H2O <=> Betaine + NADH + 2 H+ (R02565, EC 1.2.1.8). Catalysed by betaine-aldehyde dehydrogenase: QNH23_01335. Alternatively: Betaine aldehyde + NADP+ + H2O <=> Betaine + NADPH + 2 H+ (R02566, EC 1.2.1.8). Catalysed by betaine-aldehyde dehydrogenase: QNH23_01335.

Further reactions:
L-Methionine => S-Adenosyl-L-methionine. Orthophosphate + Diphosphate + S-Adenosyl-L-methionine <=> ATP + L-Methionine + H2O (R00177, EC 2.5.1.6). Catalysed by S-adenosylmethionine synthetase: metK (QNH23_02100).
5-Methyltetrahydrofolate <=> Tetrahydrofolate. 5-Methyltetrahydrofolate + L-Homocysteine <=> Tetrahydrofolate + L-Methionine (R00946, EC 2.1.1.13). Catalysed by methionine synthase / methylenetetrahydrofolate reductase (NADH): QNH23_17340.
Tetrahydrofolate <=> 5,10-Methylenetetrahydrofolate. [Protein]-S8-aminomethyldihydrolipoyllysine + Tetrahydrofolate <=> Dihydrolipoylprotein + 5,10-Methylenetetrahydrofolate + Ammonia (R04125, EC 2.1.2.10). Catalysed by glycine cleavage system T protein (aminomethyltransferase): gcvT (QNH23_05080).
5,10-Methylenetetrahydrofolate <=> Dihydrofolate. dUMP + 5,10-Methylenetetrahydrofolate <=> Dihydrofolate + dTMP (R02101, EC 2.1.1.45). Catalysed by thymidylate synthase: QNH23_06080.
Dihydrofolate <=> Tetrahydrofolate. Tetrahydrofolate + NAD+ <=> Dihydrofolate + NADH + H+ (R00936, EC 1.5.1.3). Catalysed by dihydrofolate reductase: QNH23_06085.
Dihydrofolate <=> Tetrahydrofolate. Tetrahydrofolate + NADP+ <=> Dihydrofolate + NADPH + H+ (R00939, EC 1.5.1.3). Catalysed by dihydrofolate reductase: QNH23_06085.
5,10-Methylenetetrahydrofolate => 5-Methyltetrahydrofolate. 5-Methyltetrahydrofolate + NAD+ <=> 5,10-Methylenetetrahydrofolate + NADH + H+ (R07168, EC 1.5.1.54). Catalysed by methionine synthase / methylenetetrahydrofolate reductase (NADH): QNH23_17340.
5,10-Methenyltetrahydrofolate => Folinic acid. Folinic acid <=> 5,10-Methenyltetrahydrofolate + H2O (R02300, EC 2.1.2.10). Catalysed by glycine cleavage system T protein (aminomethyltransferase): gcvT.
Folinic acid => 5,10-Methenyltetrahydrofolate. ATP + Folinic acid + H+ <=> ADP + Orthophosphate + 5,10-Methenyltetrahydrofolate (R02301, EC 6.3.3.2). Catalysed by 5-formyltetrahydrofolate cyclo-ligase: QNH23_04990.
5,10-Methenyltetrahydrofolate => Tetrahydrofolate. 5'-Phosphoribosylglycinamide + 5,10-Methenyltetrahydrofolate + H2O <=> 5'-Phosphoribosyl-N-formylglycinamide + Tetrahydrofolate (R04326, EC 2.1.2.2). Catalysed by phosphoribosylglycinamide formyltransferase 1: purN (QNH23_11745).
10-Formyltetrahydrofolate => Tetrahydrofolate. 10-Formyltetrahydrofolate + H2O <=> Formate + Tetrahydrofolate (R00944, EC 3.5.1.10). Catalysed by formyltetrahydrofolate deformylase: purU (QNH23_02055).
10-Formyltetrahydrofolate <=> Tetrahydrofolate. 10-Formyltetrahydrofolate + 5'-Phosphoribosylglycinamide <=> Tetrahydrofolate + 5'-Phosphoribosyl-N-formylglycinamide (R04325, EC 2.1.2.2). Catalysed by phosphoribosylglycinamide formyltransferase 1: purN.
10-Formyltetrahydrofolate <=> Tetrahydrofolate. 10-Formyltetrahydrofolate + 1-(5'-Phosphoribosyl)-5-amino-4-imidazolecarboxamide <=> Tetrahydrofolate + 1-(5'-Phosphoribosyl)-5-formamido-4-imidazolecarboxamide (R04560, EC 2.1.2.3). Catalysed by phosphoribosylaminoimidazolecarboxamide formyltransferase / IMP cyclohydrolase: purH (QNH23_11740).
Folate => Tetrahydrofolate. Tetrahydrofolate + 2 NAD+ <=> Folate + 2 NADH + 2 H+ (R00937, EC 1.5.1.3). Catalysed by dihydrofolate reductase: QNH23_06085.
Folate => Tetrahydrofolate. Tetrahydrofolate + 2 NADP+ <=> Folate + 2 NADPH + 2 H+ (R00940, EC 1.5.1.3). Catalysed by dihydrofolate reductase: QNH23_06085.
Folate <=> Dihydrofolate. Dihydrofolate + NAD+ <=> Folate + NADH + H+ (R02235, EC 1.5.1.3). Catalysed by dihydrofolate reductase: QNH23_06085.
Folate <=> Dihydrofolate. Dihydrofolate + NADP+ <=> Folate + NADPH + H+ (R02236, EC 1.5.1.3). Catalysed by dihydrofolate reductase: QNH23_06085.

Other genes on the map:
gcvPA (QNH23_05085): aminomethyl-transferring glycine dehydrogenase subunit GcvPA [K00282; EC 1.4.4.2]
gcvPB (QNH23_05090): aminomethyl-transferring glycine dehydrogenase subunit GcvPB [K00283; EC 1.4.4.2]
lpdA (QNH23_02050): dihydrolipoyl dehydrogenase [K00382; EC 1.8.1.4]
lpdA (QNH23_05270): dihydrolipoyl dehydrogenase [K00382; EC 1.8.1.4]
lpdA (QNH23_08785): dihydrolipoyl dehydrogenase [K00382; EC 1.8.1.4]
gcvH (QNH23_01410): glycine cleavage system H protein [K02437]

Modules complete in this genome:
Tetrahydrofolate biosynthesis, GTP => THF (M00126)
C1-unit interconversion, prokaryotes (M00140)
Betaine biosynthesis, choline => betaine (M00555)
Glycine cleavage system (M00621)
